# Peroxisome - Heterobasidion irregulare
KEGG pathway hir04146
Organism: Heterobasidion irregulare (Eukaryotes > Fungi > Basidiomycetes > Agaricomycetes)
Genes are placed on KEGG's reference pathway by orthology. The organism may not use every step.
Only part of this genome's gene assignments is listed here.
Class: Cellular Processes > Transport and catabolism

Interactions and regulation (reference wiring, genes placed by orthology)
  HETIRDRAFT_50226 [PEX7] is linked to HETIRDRAFT_434767 [PEX5]/HETIRDRAFT_46561 [PEX5] (relation type not given).
  HETIRDRAFT_434767 [PEX5]/HETIRDRAFT_46561 [PEX5] is linked to HETIRDRAFT_153860 [PEX14] (relation type not given).
  HETIRDRAFT_148325 [PEX13] is linked to HETIRDRAFT_153860 [PEX14] (relation type not given).

Genes
  HETIRDRAFT_127243: hypothetical protein [K00031; EC 1.1.1.42]
  HETIRDRAFT_331653: hypothetical protein [K00031; EC 1.1.1.42]
  HETIRDRAFT_37241: hypothetical protein [K00031; EC 1.1.1.42]
  HETIRDRAFT_416542: hypothetical protein [K00031; EC 1.1.1.42]
  HETIRDRAFT_450270: hypothetical protein [K00031; EC 1.1.1.42]
  HETIRDRAFT_453158: hypothetical protein [K00031; EC 1.1.1.42]
  HETIRDRAFT_154846: hypothetical protein [K00106; EC 1.17.1.4, 1.17.3.2]
  HETIRDRAFT_435195: hypothetical protein [K00232; EC 1.3.3.6]
  HETIRDRAFT_53722: hypothetical protein [K00232; EC 1.3.3.6]
  HETIRDRAFT_117157: hypothetical protein [K00273; EC 1.4.3.3]
  HETIRDRAFT_239418: hypothetical protein [K00273; EC 1.4.3.3]
  HETIRDRAFT_307723: hypothetical protein [K00273; EC 1.4.3.3]
  HETIRDRAFT_482075: hypothetical protein [K00273; EC 1.4.3.3]
  HETIRDRAFT_481946: hypothetical protein [K00306; EC 1.5.3.1, 1.5.3.7]
  HETIRDRAFT_440598: hypothetical protein [K00477; EC 1.14.11.18]
  HETIRDRAFT_156110: hypothetical protein [K00624; EC 2.3.1.7]
  HETIRDRAFT_156259: hypothetical protein [K00624; EC 2.3.1.7]
  HETIRDRAFT_481727: hypothetical protein [K00624; EC 2.3.1.7]
  AGT1 (HETIRDRAFT_142962): putative aminotransferase class V [K00830; EC 2.6.1.44, 2.6.1.45, 2.6.1.51]
  HETIRDRAFT_327415: hypothetical protein [K01640; EC 4.1.3.4]
  HETIRDRAFT_444548: hypothetical protein [K01796; EC 5.1.99.4]
  acs5 (HETIRDRAFT_154409): expressed putative fatty acid biosynthesis enzyme [K01897; EC 6.2.1.3]
  acs7 (HETIRDRAFT_155672): expressed putative fatty acid biosynthesis enzyme [K01897; EC 6.2.1.3]
  HETIRDRAFT_385820: hypothetical protein [K03426; EC 3.6.1.22]
  HETIRDRAFT_148857: catalase [K03781; EC 1.11.1.6]
  HETIRDRAFT_41330: catalase [K03781; EC 1.11.1.6]
  HETIRDRAFT_64639: catalase [K03781; EC 1.11.1.6]
  mnsod2 (HETIRDRAFT_116985): manganese superoxide dismutase 2 [K04564; EC 1.15.1.1]
  mnsod4 (HETIRDRAFT_170999): manganese and iron superoxide dismutase 4 [K04564; EC 1.15.1.1]
  mnsod3 (HETIRDRAFT_171368): manganese superoxide dismutase 3 [K04564; EC 1.15.1.1]
  mnsod1 (HETIRDRAFT_173719): manganese and iron superoxide dismutase 1 [K04564; EC 1.15.1.1]
  sodc (HETIRDRAFT_181101): Cu2+/Zn2+ superoxide dismutase [K04565; EC 1.15.1.1]
  HETIRDRAFT_62523: peroxisomal biogenesis factor 2 Pex2 [K06664; EC 2.3.2.27, 2.3.2.36]
  HETIRDRAFT_431648: hypothetical protein [K07513; EC 2.3.1.16]
  HETIRDRAFT_441328: hypothetical protein [K07513; EC 2.3.1.16]
  HETIRDRAFT_468663: hypothetical protein [K07513; EC 2.3.1.16]
  HETIRDRAFT_148090: epoxide hydrolase [K08726; EC 3.3.2.10, 3.1.3.76]
  HETIRDRAFT_155125: Esterase/Lipase [K08726; EC 3.3.2.10, 3.1.3.76]
  HETIRDRAFT_156748: Esterase/Lipase [K08726; EC 3.3.2.10, 3.1.3.76]
  HETIRDRAFT_156749: Esterase/Lipase [K08726; EC 3.3.2.10, 3.1.3.76]
  HETIRDRAFT_174637: epoxide hydrolase [K08726; EC 3.3.2.10, 3.1.3.76]
  HETIRDRAFT_63479: epoxide hydrolase [K08726; EC 3.3.2.10, 3.1.3.76]
  HETIRDRAFT_470027: hypothetical protein [K08764; EC 2.3.1.176]
  HETIRDRAFT_325829: hypothetical protein [K12663; EC 5.3.3.21]
  HETIRDRAFT_127365: hypothetical protein [K13237; EC 1.3.1.124]
  HETIRDRAFT_311052: hypothetical protein [K13239; EC 5.3.3.8]
  HETIRDRAFT_377946: hypothetical protein [K13335]
  HETIRDRAFT_52554: peroxisomal assembly protein PEX3 [K13336]
  HETIRDRAFT_50226: hypothetical protein [K13341]
  HETIRDRAFT_434767: peroxisome targeting signal receptor Pex5 [K13342]
  HETIRDRAFT_46561: peroxisome targeting sequence binding protein Pex5 [K13342]
  HETIRDRAFT_153860: peroxisomal membrane anchor protein Pex14 [K13343]
  HETIRDRAFT_148325: peroxisomal biogenesis protein Pex13 [K13344]
  HETIRDRAFT_167277: peroxisome biogenesis factor Pex10 [K13346; EC 2.3.2.27]
  HETIRDRAFT_406808: hypothetical protein [K13347]
  HETIRDRAFT_306668: hypothetical protein [K13348]
  HETIRDRAFT_40385: hypothetical protein [K13352]
  HETIRDRAFT_48385: mitochondrial carrier protein [K13354]
  HETIRDRAFT_154035: ABC transporter [K15628; EC 7.6.2.4]
  HETIRDRAFT_9760: ABC transporter [K15628; EC 7.6.2.4]
